L-tryptophan degradation via kynurenine pathway in Dyella jiangningensis

Class: Amino-acid degradation. Proteins placed by automatic annotation (unreviewed entries).

Sub-pathway: L-kynurenine from L-tryptophan
Step 1 of 2: tryptophan 2,3-dioxygenase (EC 1.13.11.11). Genes: kynA (CA260_03150, A0A328P6F4)
  L-tryptophan + O2 = N-formyl-L-kynurenine [RHEA:24536]
